TRNA-queuosine biosynthesis in Algoriphagus formosus

Class: tRNA modification. Proteins placed by automatic annotation (unreviewed entries).

Member: tRNA-guanosine(34) preQ1 transglycosylase (EC 2.4.2.29). Genes: tgt (E1898_06085, A0A4R5V3X6)
  7-aminomethyl-7-carbaguanine + guanosine(34) in tRNA = 7-aminomethyl-7-carbaguanosine(34) in tRNA + guanine [RHEA:24104]
Member: S-adenosylmethionine:tRNA ribosyltransferase-isomerase (EC 2.4.99.17). Genes: queA (E1898_13725, A0A4R5UTK4), queA (E1898_09600, A0A4V3AR09)
  7-aminomethyl-7-carbaguanosine(34) in tRNA + S-adenosyl-L-methionine = epoxyqueuosine(34) in tRNA + adenine + L-methionine + 2 H(+) [RHEA:32155]
Member: epoxyqueuosine reductase (EC 1.17.99.6). Genes: queG (E1898_11150, A0A4R5UY16)
  epoxyqueuosine(34) in tRNA + AH2 = queuosine(34) in tRNA + A + H2O [RHEA:32159]
